S-adenosyl-L-methionine biosynthesis in Ciconia maguari

Class: Amino-acid biosynthesis. Proteins placed by automatic annotation (unreviewed entries).

Sub-pathway: S-adenosyl-L-methionine from L-methionine
Step 1 of 1: methionine adenosyltransferase (EC 2.5.1.6). Genes: Mat1a_0 (CICMAG_R12055, A0A7L0AYJ8), Mat1a_1 (CICMAG_R00861, A0A7L0B1D0)
  L-methionine + ATP + H2O = S-adenosyl-L-methionine + phosphate + diphosphate [RHEA:21080]
